A KEGG organism pathway
Organism: Staphylococcus kloosii (Prokaryotes > Bacteria > Bacilli > Staphylococcus)
Derived from the reference map by orthology, which does not show that the pathway is active here.

[Reaction sequence 1]
1. D-Fructose 6-phosphate => D-Glucosamine 6-phosphate. L-Glutamine + D-Fructose 6-phosphate <=> L-Glutamate + D-Glucosamine 6-phosphate (R00768, EC 2.6.1.16). Catalysed by glutamine---fructose-6-phosphate transaminase (isomerizing): glmS (C7J89_05200).
2. D-Glucosamine 6-phosphate <=> alpha-D-Glucosamine 1-phosphate. alpha-D-Glucosamine 1-phosphate <=> D-Glucosamine 6-phosphate (R02060, EC 5.4.2.10). Catalysed by phosphoglucosamine mutase: C7J89_05175.
3. alpha-D-Glucosamine 1-phosphate => N-Acetyl-alpha-D-glucosamine 1-phosphate. Acetyl-CoA + alpha-D-Glucosamine 1-phosphate <=> CoA + N-Acetyl-alpha-D-glucosamine 1-phosphate (R05332, EC 2.3.1.157). Catalysed by bifunctional UDP-N-acetylglucosamine pyrophosphorylase / glucosamine-1-phosphate N-acetyltransferase: glmU (C7J89_00155).
4. N-Acetyl-alpha-D-glucosamine 1-phosphate => UDP-N-acetyl-alpha-D-glucosamine. UTP + N-Acetyl-alpha-D-glucosamine 1-phosphate <=> Diphosphate + UDP-N-acetyl-alpha-D-glucosamine (R00416, EC 2.7.7.23). Catalysed by bifunctional UDP-N-acetylglucosamine pyrophosphorylase / glucosamine-1-phosphate N-acetyltransferase: glmU.
5. UDP-N-acetyl-alpha-D-glucosamine => UDP-N-acetyl-3-(1-carboxyvinyl)-D-glucosamine. Phosphoenolpyruvate + UDP-N-acetyl-alpha-D-glucosamine <=> UDP-N-acetyl-3-(1-carboxyvinyl)-D-glucosamine + Orthophosphate (R00660, EC 2.5.1.7). Catalysed by UDP-N-acetylglucosamine 1-carboxyvinyltransferase: C7J89_05355, murA (C7J89_05475).
6. UDP-N-acetyl-3-(1-carboxyvinyl)-D-glucosamine => UDP-N-acetylmuramate. UDP-N-acetylmuramate + NAD+ <=> UDP-N-acetyl-3-(1-carboxyvinyl)-D-glucosamine + NADH + H+ (R03191, EC 1.3.1.98). Catalysed by UDP-N-acetylmuramate dehydrogenase: murB (C7J89_11810). Alternatively: UDP-N-acetylmuramate + NADP+ <=> UDP-N-acetyl-3-(1-carboxyvinyl)-D-glucosamine + NADPH + H+ (R03192, EC 1.3.1.98). Catalysed by UDP-N-acetylmuramate dehydrogenase: murB.

[Reaction sequence 2]
1. alpha-D-Glucose => alpha-D-Glucose 6-phosphate. ATP + alpha-D-Glucose <=> ADP + alpha-D-Glucose 6-phosphate (R01786, EC 2.7.1.2). Catalysed by glucokinase: C7J89_08140.
2. alpha-D-Glucose 6-phosphate <=> D-Glucose 1-phosphate. D-Glucose 1-phosphate <=> alpha-D-Glucose 6-phosphate (R00959, EC 5.4.2.2). Catalysed by phosphoglucomutase: C7J89_02290, C7J89_10445.
3. D-Glucose 1-phosphate <=> UDP-glucose. UTP + D-Glucose 1-phosphate <=> Diphosphate + UDP-glucose (R00289, EC 2.7.7.9). Catalysed by UTP--glucose-1-phosphate uridylyltransferase: galU (C7J89_02285), galU (C7J89_11990).

[Reaction sequence 3]
1. alpha-D-Galactose => alpha-D-Galactose 1-phosphate. ATP + alpha-D-Galactose <=> ADP + alpha-D-Galactose 1-phosphate (R01092, EC 2.7.1.6). Catalysed by galactokinase: C7J89_04670.
2. alpha-D-Galactose 1-phosphate <=> UDP-alpha-D-galactose. UDP-glucose + alpha-D-Galactose 1-phosphate <=> D-Glucose 1-phosphate + UDP-alpha-D-galactose (R00955, EC 2.7.7.12). Catalysed by UDPglucose--hexose-1-phosphate uridylyltransferase: galT (C7J89_04680).

[Further reactions]
D-Fructose 6-phosphate <=> D-Mannose 6-phosphate. D-Mannose 6-phosphate <=> D-Fructose 6-phosphate (R00772, EC 5.3.1.8). Catalysed by mannose-6-phosphate isomerase: manA (C7J89_03220), C7J89_05245.
UDP-glucuronate <=> UDP-D-galacturonate (R01385, EC 5.1.3.6). Catalysed by UDP-glucuronate 4-epimerase: C7J89_06935.
UDP-glucose <=> UDP-alpha-D-galactose (R00291, EC 5.1.3.2). Catalysed by UDP-glucose 4-epimerase: galE (C7J89_04675).
D-Glucosamine 6-phosphate => D-Fructose 6-phosphate. D-Glucosamine 6-phosphate + H2O <=> D-Fructose 6-phosphate + Ammonia (R00765, EC 3.5.99.6). Catalysed by glucosamine-6-phosphate deaminase: nagB (C7J89_03640).
UDP-N-acetyl-alpha-D-glucosamine <=> UDP-N-acetyl-D-mannosamine (R00420, EC 5.1.3.14). Catalysed by UDP-N-acetylglucosamine 2-epimerase (non-hydrolysing): C7J89_05420.
N-Acetyl-D-mannosamine 6-phosphate <=> N-Acetyl-D-glucosamine 6-phosphate. N-Acetyl-D-glucosamine 6-phosphate <=> N-Acetyl-D-mannosamine 6-phosphate (R02087, EC 5.1.3.9). Catalysed by N-acylglucosamine-6-phosphate 2-epimerase: C7J89_03625.
N-Acetyl-D-glucosamine 6-phosphate => D-Glucosamine 6-phosphate. N-Acetyl-D-glucosamine 6-phosphate + H2O <=> D-Glucosamine 6-phosphate + Acetate (R02059, EC 3.5.1.25). Catalysed by N-acetylglucosamine-6-phosphate deacetylase: nagA (C7J89_02325).
N-Acetyl-D-glucosamine => N-Acetyl-D-glucosamine 6-phosphate. Protein N(pi)-phospho-L-histidine + N-Acetyl-D-glucosamine <=> Protein histidine + N-Acetyl-D-glucosamine 6-phosphate (R05199, EC 2.7.1.193). Catalysed by sugar PTS system EIIA component: C7J89_08680; N-acetylglucosamine PTS system EIICBA or EIICB component: C7J89_07280.
N-Acetylmuramic acid 6-phosphate <=> N-Acetyl-D-glucosamine 6-phosphate. (R)-Lactate + N-Acetyl-D-glucosamine 6-phosphate <=> N-Acetylmuramic acid 6-phosphate + H2O (R08555, EC 4.2.1.126). Catalysed by N-acetylmuramic acid 6-phosphate etherase: murQ (C7J89_04525).
N-Acetylmuramate => N-Acetylmuramic acid 6-phosphate. N-Acetylmuramate + Protein N(pi)-phospho-L-histidine <=> N-Acetylmuramic acid 6-phosphate + Protein histidine (R08559, EC 2.7.1.192). Catalysed by sugar PTS system EIIA component: C7J89_08680.
alpha-D-Glucose 6-phosphate <=> beta-D-Fructose 6-phosphate (R02740, EC 5.3.1.9). Catalysed by glucose-6-phosphate isomerase: C7J89_11145.
alpha-D-Glucose 6-phosphate <=> D-Fructose 6-phosphate (R13199, EC 5.3.1.9). Catalysed by glucose-6-phosphate isomerase: C7J89_11145.
D-Fructose => D-Fructose 6-phosphate. ATP + D-Fructose <=> ADP + D-Fructose 6-phosphate (R00760, EC 2.7.1.4). Catalysed by fructokinase: C7J89_05760.
D-Glucose => alpha-D-Glucose 6-phosphate. Protein N(pi)-phospho-L-histidine + D-Glucose <=> Protein histidine + alpha-D-Glucose 6-phosphate (R02738, EC 2.7.1.199). Catalysed by sugar PTS system EIIA component: C7J89_08680; maltose/glucose PTS system EIICB component: C7J89_03635; glucose PTS system EIICBA or EIICB component: C7J89_03540.

This pathway is Amino sugar and nucleotide sugar metabolism - Staphylococcus kloosii.
KEGG pathway skl00520
Class: Metabolism > Glycan biosynthesis and metabolism

[Modules complete in this genome]
UDP-Glc biosynthesis, Glc => UDP-Glc (M00549)
UDP-Gal biosynthesis, Gal => UDP-Gal (M00554)
UDP-GlcNAc biosynthesis, prokaryotes, Fru-6P => UDP-GlcNAc (M00909)
UDP-MurNAc biosynthesis, Fru-6P => UDP-MurNAc (M00995)
